AGORA2 Dysgonomonas gadei ATCC BAA 286: Terpenoid backbone biosynthesis
Organism: Dysgonomonas gadei ATCC BAA 286
14 reactions and 8 genes.

1. 1-deoxy-D-xylulose 5-phosphate synthase (DXPS), EC 4.1.3.37
   Glyceraldehyde 3-phosphate + H+ + Pyruvate → CO2 + 1-deoxy-D-xylulose 5-phosphate  (cytosol)
   Genes: 742766.3.3506.peg
   MetaNetX MNXR55306

2. 1-deoxy-D-xylulose reductoisomerase, reversible (DXPRIr), EC 1.1.1.267
   1-deoxy-D-xylulose 5-phosphate + H+ + NADPH ⇌ 2-C-methyl-D-erythritol 4-phosphate + NADP+  (cytosol)
   Genes: g.3127.peg.3407
   MetaNetX MNXR1818

3. 2-C-methyl-D-erythritol 4-phosphate cytidylyltransferase (MEPCT), EC 2.7.7.60
   2-C-methyl-D-erythritol 4-phosphate + CTP + H+ → 4-(cytidine 5-diphospho)-2-C-methyl-D-erythritol + Diphosphate  (cytosol)
   Genes: g.3127.peg.1280
   MetaNetX MNXR69431

4. 4-(cytidine 5-diphospho)-2-C-methyl-D-erythritol kinase (CDPMEK), EC 2.7.1.148
   4-(cytidine 5-diphospho)-2-C-methyl-D-erythritol + ATP → 2-phospho-4-(cytidine 5-diphospho)-2-C-methyl-D-erythritol + ADP + H+  (cytosol)
   Genes: g.3127.peg.524
   MetaNetX MNXR1102

5. 2-C-methyl-D-erythritol 2,4-cyclodiphosphate synthase (MECDPS), EC 4.6.1.12
   2-phospho-4-(cytidine 5-diphospho)-2-C-methyl-D-erythritol → 2-C-methyl-D-erythritol 2,4-cyclodiphosphate + CMP  (cytosol)
   Genes: g.3127.peg.3484
   MetaNetX MNXR3474

6. 2C-methyl-D-erythritol 2,4 cyclodiphosphate dehydratase (MECDPDH2), EC 1.17.7.1
   2-C-methyl-D-erythritol 2,4-cyclodiphosphate + NADH → 1-hydroxy-2-methyl-2-(E)-butenyl 4-diphosphate + H2O + NAD+  (cytosol)
   Genes: g.3127.peg.3790
   MetaNetX MNXR55700

7. 1-hydroxy-2-methyl-2-(E)-butenyl 4-diphosphate reductase (dmpp) (DMPPS), EC 1.17.1.2
   1-hydroxy-2-methyl-2-(E)-butenyl 4-diphosphate + H+ + NADH → Dimethylallyl diphosphate + H2O + NAD+  (cytosol)
   Genes: g.3127.peg.1695
   MetaNetX MNXR68731

8. 4-hydroxy-3-methylbut-2-enyl diphosphate reductase (NADP), reversible (DMPPS2r), EC 1.17.1.2
   1-hydroxy-2-methyl-2-(E)-butenyl 4-diphosphate + H+ + NADPH ⇌ Dimethylallyl diphosphate + H2O + NADP+  (cytosol)
   Genes: g.3127.peg.1695
   MetaNetX MNXR71767

9. 1-hydroxy-2-methyl-2-(E)-butenyl 4-diphosphate reductase (ipdp) (IPDPS), EC 1.17.1.2
   1-hydroxy-2-methyl-2-(E)-butenyl 4-diphosphate + H+ + NADH → H2O + Isopentenyl diphosphate + NAD+  (cytosol)
   Genes: g.3127.peg.1695
   MetaNetX MNXR55660

10. geranylgeranyltranstransferase (GGTT), EC 2.5.1.81
   2-trans,6-trans,10-trans-geranylgeranyl diphosphate(3-) + Isopentenyl diphosphate → all-trans-Pentaprenyl diphosphate + Diphosphate  (cytosol)
   Genes: g.3127.peg.2140
   MetaNetX MNXR71442

11. trans-pentaprenyltranstransferase (PPTT), EC 2.5.1.90
   Isopentenyl diphosphate + all-trans-Pentaprenyl diphosphate → all-trans-Hexaprenyl diphosphate + Diphosphate  (cytosol)
   Genes: g.3127.peg.2140
   MetaNetX MNXR74519

12. trans-hexaprenyltranstransferase (HEXTT), EC 2.5.1.30
   all-trans-Hexaprenyl diphosphate + Isopentenyl diphosphate → all-trans-Heptaprenyl diphosphate + Diphosphate  (cytosol)
   Genes: g.3127.peg.2140
   MetaNetX MNXR69238

13. all-trans-Heptaprenyltransferase (HETT), EC 2.5.1.90
   all-trans-Heptaprenyl diphosphate + Isopentenyl diphosphate → all-trans-Octaprenyl diphosphate + Diphosphate  (cytosol)
   Genes: g.3127.peg.2140
   MetaNetX MNXR74518

14. isopentenyl-diphosphateNAD(P)+ oxidoreductase (IPDPS2), EC 1.17.1.2
   1-hydroxy-2-methyl-2-(E)-butenyl 4-diphosphate + H+ + NADPH → H2O + Isopentenyl diphosphate + NADP+  (cytosol)
   Genes: g.3127.peg.1695
   MetaNetX MNXR57060